CMP-3-deoxy-D-manno-octulosonate biosynthesis in Pseudohaemophilus paraphrohaemolyticus

Class: Nucleotide-sugar biosynthesis. Proteins placed by automatic annotation (unreviewed entries).

Sub-pathway: CMP-3-deoxy-D-manno-octulosonate from 3-deoxy-D-manno-octulosonate and CTP
Step 1 of 1: 3-deoxy-manno-octulosonate cytidylyltransferase (EC 2.7.7.38). Genes: kdsB (DPV92_07215, A0A369ZM51)
  3-deoxy-alpha-D-manno-oct-2-ulosonate + CTP = CMP-3-deoxy-beta-D-manno-octulosonate + diphosphate [RHEA:23448]
